Organism: Labedaea rhizosphaerae. Proteins placed by automatic annotation (unreviewed entries).

Member: UDP-N-acetylglucosamine diphosphorylase (EC 2.7.7.23); glucosamine-1-phosphate N-acetyltransferase (EC 2.3.1.157). Genes: glmU (EV186_101228, A0A4R6SKB8)
  N-acetyl-alpha-D-glucosamine 1-phosphate + UTP + H(+) = UDP-N-acetyl-alpha-D-glucosamine + diphosphate [RHEA:13509]
  alpha-D-glucosamine 1-phosphate + acetyl-CoA = N-acetyl-alpha-D-glucosamine 1-phosphate + CoA + H(+) [RHEA:13725]

Pathway: LPS lipid A biosynthesis (bacterial outer membrane biogenesis) in Labedaea rhizosphaerae.
